Carbohydrate metabolism > starch metabolism > granule initiation > initiation factor (PTST2)
Calamus simplicifolius, MapMan bin assignment (PLAZA 5.0)

Identifier: 3.2.1.1
Parent bin: Carbohydrate metabolism > starch metabolism > granule initiation

Genes assigned to this bin (2):
- CALSI_Maker00006043
- CALSI_Maker00046627
